Organism: Gossypium hirsutum
Source: MapMan bin assignment (PLAZA 5.0)

Genes assigned to this bin (2):
- Gohir.A11G111100
- Gohir.D11G116300

MapMan bin: Nucleotide metabolism > purines > ribonucleotide (RN) anabolism > aminoimidazole RN synthase
Identifier: 6.1.1.5
Parent bin: Nucleotide metabolism > purines > ribonucleotide (RN) anabolism
